Organism: Falsiruegeria mediterranea M17. Proteins placed by automatic annotation (unreviewed entries).

Other members. Genes: efp (TRM7615_01072, A0A2R8C5B6)

Pathway: polypeptide chain elongation (protein biosynthesis) in Falsiruegeria mediterranea M17.
